Organism: Aquabacterium soli. Proteins placed by automatic annotation (unreviewed entries).

Sub-pathway: 7,8-dihydrofolate from 2-amino-4-hydroxy-6-hydroxymethyl-7,8-dihydropteridine diphosphate and 4-aminobenzoate
Step 1 of 2: dihydropteroate synthase (EC 2.5.1.15). Genes: folP (EIP75_04950, A0A3R8TE59)
  (7,8-dihydropterin-6-yl)methyl diphosphate + 4-aminobenzoate = 7,8-dihydropteroate + diphosphate [RHEA:19949]
Step 2 of 2: tetrahydrofolate synthase (EC 6.3.2.17); dihydrofolate synthase (EC 6.3.2.12). Genes: EIP75_19990 (A0A3R8RZC5)
  (6S)-5,6,7,8-tetrahydrofolyl-(gamma-L-Glu)(n) + L-glutamate + ATP = (6S)-5,6,7,8-tetrahydrofolyl-(gamma-L-Glu)(n+1) + ADP + phosphate + H(+) [RHEA:10580]
  7,8-dihydropteroate + L-glutamate + ATP = 7,8-dihydrofolate + ADP + phosphate + H(+) [RHEA:23584]
  10-formyltetrahydrofolyl-(gamma-L-Glu)(n) + L-glutamate + ATP = 10-formyltetrahydrofolyl-(gamma-L-Glu)(n+1) + ADP + phosphate + H(+) [RHEA:51904]
  (6R)-5,10-methylenetetrahydrofolyl-(gamma-L-Glu)(n) + L-glutamate + ATP = (6R)-5,10-methylenetetrahydrofolyl-(gamma-L-Glu)(n+1) + ADP + phosphate + H(+) [RHEA:51912]

Sub-pathway: 5,6,7,8-tetrahydrofolate from 7,8-dihydrofolate
Step 1 of 1: dihydrofolate reductase (EC 1.5.1.3). Genes: EIP75_11385 (A0A426VAL5)
  (6S)-5,6,7,8-tetrahydrofolate + NADP(+) = 7,8-dihydrofolate + NADPH + H(+) [RHEA:15009]

Not placed at a step:
Other members. Genes: folK (EIP75_05150, A0A3R8TVC1)

Pathway: tetrahydrofolate biosynthesis (cofactor biosynthesis) in Aquabacterium soli.
